Pathway: Toluene degradation - Williamsia herbipolensis
KEGG pathway whr00623
Organism: Williamsia herbipolensis (Prokaryotes > Bacteria > Actinomycetota > Williamsia)
Genes are placed on KEGG's reference pathway by orthology. The organism may not use every step.
Class: Metabolism > Xenobiotics biodegradation and metabolism

Reactions
  3-Chloro-2-methyldienelactone => 3-Chloro-2-methylmaleylacetate. 3-Chloro-2-methyldienelactone + H2O <=> 3-Chloro-2-methylmaleylacetate (R09220, EC 3.1.1.45). Catalysed by carboxymethylenebutenolidase: OG579_19250, OG579_02710.
  2-Chloro-5-methyl-cis-dienelactone => 2-Chloro-5-methylmaleylacetate. 2-Chloro-5-methyl-cis-dienelactone + H2O <=> 2-Chloro-5-methylmaleylacetate (R09222, EC 3.1.1.45). Catalysed by carboxymethylenebutenolidase: OG579_19250, OG579_02710.
